Pathway: Sulfur metabolism - Gloeocapsa sp. PCC 7428
KEGG pathway glp00920
Organism: Gloeocapsa sp. PCC 7428 (Prokaryotes > Bacteria > Cyanobacteriota > Gloeocapsa)
Genes are placed on KEGG's reference pathway by orthology. The organism may not use every step.
Class: Metabolism > Energy metabolism

Assimilatory sulfate reduction, sulfate => H2S (module M00176, complete in this genome)
1) Sulfate <=> Adenylyl sulfate. ATP + Sulfate <=> Diphosphate + Adenylyl sulfate (R00529, EC 2.7.7.4). Catalysed by sulfate adenylyltransferase: Glo7428_3500.
2) Adenylyl sulfate => 3'-Phosphoadenylyl sulfate. ATP + Adenylyl sulfate <=> ADP + 3'-Phosphoadenylyl sulfate (R00509, EC 2.7.1.25). Catalysed by adenylylsulfate kinase: Glo7428_0205, Glo7428_1634, Glo7428_4026.
3) 3'-Phosphoadenylyl sulfate => Sulfite. Thioredoxin + 3'-Phosphoadenylyl sulfate <=> Thioredoxin disulfide + Sulfite + Adenosine 3',5'-bisphosphate (R02021, EC 1.8.4.8). Catalysed by phosphoadenosine phosphosulfate reductase: Glo7428_2845, Glo7428_4018.
4) Sulfite <=> Hydrogen sulfide. Hydrogen sulfide + 6 Oxidized ferredoxin + 3 H2O <=> Sulfite + 6 Reduced ferredoxin + 6 H+ (R00859, EC 1.8.7.1). Catalysed by sulfite reductase (ferredoxin): Glo7428_1984.

Cysteine biosynthesis, serine => cysteine (module M00021, complete in this genome)
1) L-Serine => O-Acetyl-L-serine. L-Serine + Acetyl-CoA <=> O-Acetyl-L-serine + CoA (R00586, EC 2.3.1.30). Catalysed by serine O-acetyltransferase: Glo7428_4672.
2) O-Acetyl-L-serine + Hydrogen sulfide => L-Cysteine. O-Acetyl-L-serine + Hydrogen sulfide <=> L-Cysteine + Acetate (R00897, EC 2.5.1.47). Catalysed by cysteine synthase: Glo7428_0994, Glo7428_3786.

Further reactions
  Sulfate <=> Adenylyl sulfate. ADP + Sulfate <=> Orthophosphate + Adenylyl sulfate (R00530, EC 2.7.7.5). Catalysed by sulfate adenylyltransferase (ADP) / ATP adenylyltransferase: Glo7428_0160.
  3'-Phosphoadenylyl sulfate => Adenylyl sulfate. 3'-Phosphoadenylyl sulfate + H2O <=> Adenylyl sulfate + Orthophosphate (R00508, EC 3.1.3.7). Catalysed by 3'(2'), 5'-bisphosphate nucleotidase: Glo7428_0305.
  Methanethiol => Hydrogen sulfide. Methanethiol + Oxygen + H2O <=> Hydrogen sulfide + Formaldehyde + Hydrogen peroxide (R01851, EC 1.8.3.4). Catalysed by methanethiol oxidase: Glo7428_4019.
  Thiosulfate => Sulfite. Thiosulfate + Cyanide ion <=> Sulfite + Thiocyanate (R01931, EC 2.8.1.1). Catalysed by thiosulfate/3-mercaptopyruvate sulfurtransferase: Glo7428_0850, Glo7428_1067.

Other genes on the map
  Glo7428_1213: sulfate ABC transporter, periplasmic sulfate-binding protein [K23163]
  Glo7428_1212: sulfate ABC transporter, inner membrane subunit CysT [K02046]
  Glo7428_1211: sulfate ABC transporter, inner membrane subunit CysW [K02047]
  Glo7428_1538: sulfate ABC transporter, ATPase subunit [K02045; EC 7.3.2.3]
  Glo7428_4017: cysteine synthase

Modules complete in this genome
  Cysteine biosynthesis, serine => cysteine (M00021)
  Assimilatory sulfate reduction, sulfate => H2S (M00176)
